Phosphatidylglycerol biosynthesis in Wolfiporia cocos MD-104 SS10

Class: Phospholipid metabolism. Proteins placed by automatic annotation (unreviewed entries).

Sub-pathway: phosphatidylglycerol from CDP-diacylglycerol
Step 1 of 2: CDP-diacylglycerol--glycerol-3-phosphate 1-phosphatidyltransferase (EC 2.7.8.5). Genes: WOLCODRAFT_135922 (A0A2H3J8G4)
  a CDP-1,2-diacyl-sn-glycerol + sn-glycerol 3-phosphate = a 1,2-diacyl-sn-glycero-3-phospho-(1'-sn-glycero-3'-phosphate) + CMP + H(+) [RHEA:12593]
